Siah1a
Organism: Mus musculus (translated from human by orthology)
Evidence: text mining, prediction, high-throughput screens or automatic expansion of pathway diagrams; not curated as such by hand
Identifier: P61092
Protein name: E3 ubiquitin-protein ligase SIAH1A

Text-mined or predicted regulation:
1. Hnf4a (Hepatocyte nuclear factor 4-alpha) induces transcription of Siah1a [ExTRI, PAZAR, DoRothEA confidence D; PMID 20187294]
2. Transcription factors without a cited paper, each regulates transcription of Siah1a: Arid2 [ARACNe-GTEx, ReMap, DoRothEA confidence C]; Atf1, Atf3, Creb1, Crem, Hbp1, Hmgn3, Irf2, Mef2c, Mycn, Nrf1, Rara, Sox6, Tbp, Terf1, Zfp384, Zhx2 [ReMap, DoRothEA confidence D]; Atf4 [HOCOMOCO, JASPAR, ReMap, DoRothEA confidence C]; Cebpa, Ctcf, Esr1, Ets1, Fos, Foxa1, Foxp1, Gata3, Mitf, Stat1, Tfap2c [PAZAR, DoRothEA confidence D]; E2f4 [HOCOMOCO, JASPAR, PAZAR, DoRothEA confidence C]; Egr1 [PAZAR, ReMap, DoRothEA confidence B]; Maff, Mafk [ENCODE-proximal]; Sp1 [RegNetwork, TRED, DoRothEA confidence D]